Organism: Methylovirgula ligni. Proteins placed by automatic annotation (unreviewed entries).

Member: lipid IVA 3-deoxy-D-manno-octulosonic acid transferase (EC 2.4.99.12). Genes: DES32_2455 (A0A3D9YXT3)
  lipid IVA (E. coli) + CMP-3-deoxy-beta-D-manno-octulosonate = alpha-Kdo-(2->6)-lipid IVA (E. coli) + CMP + H(+) [RHEA:28066]

Pathway: LPS core biosynthesis (bacterial outer membrane biogenesis) in Methylovirgula ligni.
